L-histidine biosynthesis in Roseovarius tolerans

Class: Amino-acid biosynthesis. Proteins placed by automatic annotation (unreviewed entries).

Sub-pathway: L-histidine from 5-phospho-alpha-D-ribose 1-diphosphate
Step 1 of 9: ATP phosphoribosyltransferase (EC 2.4.2.17). Genes: hisG (ROTO_14050, A0A0L6CWC3)
  1-(5-phospho-beta-D-ribosyl)-ATP + diphosphate = 5-phospho-alpha-D-ribose 1-diphosphate + ATP [RHEA:18473]
Step 2 of 9: phosphoribosyl-ATP diphosphatase (EC 3.6.1.31). Genes: hisE (ROTO_36120, A0A0L6CQ46)
  1-(5-phospho-beta-D-ribosyl)-ATP + H2O = 1-(5-phospho-beta-D-ribosyl)-5'-AMP + diphosphate + H(+) [RHEA:22828]
Step 3 of 9: phosphoribosyl-AMP cyclohydrolase (EC 3.5.4.19); phosphoribosyl-ATP diphosphatase (EC 3.6.1.31). Genes: hisI (ROTO_08680, A0A0L6CXX1)
  1-(5-phospho-beta-D-ribosyl)-5'-AMP + H2O = 1-(5-phospho-beta-D-ribosyl)-5-[(5-phospho-beta-D-ribosylamino)methylideneamino]imidazole-4-carboxamide [RHEA:20049]
  1-(5-phospho-beta-D-ribosyl)-ATP + H2O = 1-(5-phospho-beta-D-ribosyl)-5'-AMP + diphosphate + H(+) [RHEA:22828]
Step 4 of 9: 1-(5-phosphoribosyl)-5-[(5-phosphoribosylamino)methylideneamino]imidazole-4-carboxamide isomerase (EC 5.3.1.16). Genes: hisA_2 (ROTO_36090, A0A0L6CQM0), hisA_1 (ROTO_13230, A0A0L6CWT8)
  1-(5-phospho-beta-D-ribosyl)-5-[(5-phospho-beta-D-ribosylamino)methylideneamino]imidazole-4-carboxamide = 5-[(5-phospho-1-deoxy-D-ribulos-1-ylimino)methylamino]-1-(5-phospho-beta-D-ribosyl)imidazole-4-carboxamide [RHEA:15469]
Step 5 of 9: imidazole glycerol-phosphate synthase (EC 4.3.2.10). Genes: hisF (ROTO_36110, A0A0L6CQB3)
  5-[(5-phospho-1-deoxy-D-ribulos-1-ylimino)methylamino]-1-(5-phospho-beta-D-ribosyl)imidazole-4-carboxamide + L-glutamine = D-erythro-1-(imidazol-4-yl)glycerol 3-phosphate + 5-amino-1-(5-phospho-beta-D-ribosyl)imidazole-4-carboxamide + L-glutamate + H(+) [RHEA:24793]
Step 5 of 9: imidazole glycerol-phosphate synthase (EC 4.3.2.10); glutaminase (EC 3.5.1.2). Genes: hisH1 (ROTO_27170, A0A0L6CT61)
  5-[(5-phospho-1-deoxy-D-ribulos-1-ylimino)methylamino]-1-(5-phospho-beta-D-ribosyl)imidazole-4-carboxamide + L-glutamine = D-erythro-1-(imidazol-4-yl)glycerol 3-phosphate + 5-amino-1-(5-phospho-beta-D-ribosyl)imidazole-4-carboxamide + L-glutamate + H(+) [RHEA:24793]
  L-glutamine + H2O = L-glutamate + NH4(+) [RHEA:15889]
Step 6 of 9: imidazoleglycerol-phosphate dehydratase (EC 4.2.1.19). Genes: hisB (ROTO_27180, A0A0L6CSG1)
  D-erythro-1-(imidazol-4-yl)glycerol 3-phosphate = 3-(imidazol-4-yl)-2-oxopropyl phosphate + H2O [RHEA:11040]
Step 7 of 9: histidinol-phosphate transaminase (EC 2.6.1.9). Genes: hisC2 (ROTO_07380, A0A0L6CY99)
  L-histidinol phosphate + 2-oxoglutarate = 3-(imidazol-4-yl)-2-oxopropyl phosphate + L-glutamate [RHEA:23744]
Step 9 of 9: histidinol dehydrogenase (EC 1.1.1.23). Genes: hisD (ROTO_24910, A0A0L6CU03)
  L-histidinol + 2 NAD(+) + H2O = L-histidine + 2 NADH + 3 H(+) [RHEA:20641]
